CTP biosynthesis via de novo pathway in Yoonia tamlensis

Class: Pyrimidine metabolism. Proteins placed by automatic annotation (unreviewed entries).

Sub-pathway: UDP from UMP (UMPK route)
Step 1 of 1: UMP kinase (EC 2.7.4.22). Genes: pyrH (SAMN04488005_1462, A0A1I6GDC0)
  UMP + ATP = UDP + ADP [RHEA:24400]

Sub-pathway: CTP from UDP
Step 2 of 2: CTP synthase (glutamine hydrolyzing) (EC 6.3.4.2). Genes: pyrG (SAMN04488005_0819, A0A1I6FZV3)
  UTP + L-glutamine + ATP + H2O = CTP + L-glutamate + ADP + phosphate + 2 H(+) [RHEA:26426]
  UTP + NH4(+) + ATP = CTP + ADP + phosphate + 2 H(+) [RHEA:16597]
  L-glutamine + H2O = L-glutamate + NH4(+) [RHEA:15889]
